Organism: Cryptotermes secundus. Proteins placed by automatic annotation (unreviewed entries).

Sub-pathway: glutathione from L-cysteine and L-glutamate
Step 1 of 2: glutamate--cysteine ligase (EC 6.3.2.2). Genes: GCLC (B7P43_G07024, A0A2J7PEM3)
  L-cysteine + L-glutamate + ATP = gamma-L-glutamyl-L-cysteine + ADP + phosphate + H(+) [RHEA:13285]
Step 2 of 2: glutathione synthase (EC 6.3.2.3). Genes: B7P43_G03201 (A0A2J7QQR4)
  gamma-L-glutamyl-L-cysteine + glycine + ATP = glutathione + ADP + phosphate + H(+) [RHEA:13557]
Step 2 of 2: glutathione synthase (EC 6.3.2.3). Genes: B7P43_G03201 (A0A2J7QQR6)
  gamma-L-glutamyl-L-cysteine + glycine + ATP = glutathione + ADP + phosphate + H(+) [RHEA:13557]
  gamma-L-glutamyl-(2S)-2-aminobutanoate + glycine + ATP = ophthalmate + ADP + phosphate + H(+) [RHEA:72075]

Pathway: glutathione biosynthesis (sulfur metabolism) in Cryptotermes secundus.
